Dimethylallyl diphosphate biosynthesis in Rodentibacter mrazii

Class: Isoprenoid biosynthesis. Proteins placed by automatic annotation (unreviewed entries).

Sub-pathway: dimethylallyl diphosphate from (2E)-4-hydroxy-3-methylbutenyl diphosphate
Step 1 of 1: 4-hydroxy-3-methylbut-2-enyl diphosphate reductase (EC 1.17.7.4). Genes: ispH (BKK47_07435, A0A1V3IEL4)
  dimethylallyl diphosphate + 2 oxidized [2Fe-2S]-[ferredoxin] + H2O = (2E)-4-hydroxy-3-methylbut-2-enyl diphosphate + 2 reduced [2Fe-2S]-[ferredoxin] + 2 H(+) [RHEA:24825]
  isopentenyl diphosphate + 2 oxidized [2Fe-2S]-[ferredoxin] + H2O = (2E)-4-hydroxy-3-methylbut-2-enyl diphosphate + 2 reduced [2Fe-2S]-[ferredoxin] + 2 H(+) [RHEA:24488]
